# Cationic antimicrobial peptide (CAMP) resistance - Blautia parvula
KEGG pathway blar01503
Organism: Blautia parvula (Prokaryotes > Bacteria > Clostridia > Blautia)
The steps and any description are KEGG's general ones. This genome's genes are matched to them by orthology.
Class: Human Diseases > Drug resistance: antimicrobial

Cationic antimicrobial peptides (CAMPs) play an important role in host defense against microbial infection and are key components of the innate immune response. These are found among all classes of life ranging from prokaryotes to humans. In addition to the natural peptides, thousands of synthetic variants have been produced. CAMPs weaken the integrity of the bacterial inner and outer membranes and subsequently kill bacterial cells. On the other hand, bacteria have developed a number of mechanisms against CAMPs. These resistance mechanisms include decreased affinity to CAMPs by substitution of anionic cell surface constituents with cationic molecules; biosynthesis and crosslinking of cell envelope components; external trapping mechanisms that bind or neutralize the CAMPs by direct secretion of proteins, or the release of CAMPs binding molecules from the host cell surface; membrane efflux pumps; and production of peptidases.

Interactions and regulation (reference wiring, genes placed by orthology):
- Key: -> activation, -| inhibition, => induced expression, =| repressed expression, --- binding, -+- dissociation, ..> indirect effect, -/- lost interaction, ... state change.
- dltD --- dltB
- dltC --- D-Alanine

Genes:
- LC508_00410: N-acetylmuramoyl-L-alanine amidase [K01448; EC 3.5.1.28]
- LC508_08365: N-acetylmuramoyl-L-alanine amidase [K01448; EC 3.5.1.28]
- LC508_11195: N-acetylmuramoyl-L-alanine amidase [K01448; EC 3.5.1.28]
- LC508_12100: N-acetylmuramoyl-L-alanine amidase [K01448; EC 3.5.1.28]
- LC508_23510: N-acetylmuramoyl-L-alanine amidase [K01448; EC 3.5.1.28]
- LC508_09875: trypsin-like peptidase domain-containing protein [K04771; EC 3.4.21.107]
- LC508_11475: trypsin-like peptidase domain-containing protein [K04771; EC 3.4.21.107]
- LC508_07745: efflux RND transporter permease subunit [K18138]
- dltA (LC508_23705): D-alanine--poly(phosphoribitol) ligase subunit DltA [K03367; EC 6.1.1.13]
- dltB (LC508_23700): D-alanyl-lipoteichoic acid biosynthesis protein DltB [K03739]
- dltC (LC508_23695): D-alanine--poly(phosphoribitol) ligase subunit DltC [K14188; EC 6.1.1.13]
- dltD (LC508_23690): D-alanyl-lipoteichoic acid biosynthesis protein DltD [K03740]
